One subsystem of EMBL GEMs Blochmannia endosymbiont of Camponotus Colobopsis obliquus 757, a genome-scale metabolic model of Blochmannia endosymbiont of Camponotus Colobopsis obliquus 757: 7 reactions and 4 genes.
The model file names no subsystems; reactions are grouped by the subsystem or pathway that their identifiers have in BiGG, VMH, KEGG or MetaCyc, so a group may be only a fragment of its pathway.

- Glycolaldehyde + H2O + Nicotinamide adenine dinucleotide → Glycolate + 2 H+ + Nicotinamide adenine dinucleotide - reduced in the cytosol. Glycolaldehyde dehydrogenase (EC 1.2.1.21), no gene assigned.
- 5,10-Methylenetetrahydrofolate + Nicotinamide adenine dinucleotide phosphate ⇌ 5,10-Methenyltetrahydrofolate + Nicotinamide adenine dinucleotide phosphate - reduced in the cytosol. Methylenetetrahydrofolate dehydrogenase (NADP) (EC 1.5.1.5), encoded by WP_046304899.1.
- H2O + 5,10-Methenyltetrahydrofolate ⇌ 10-Formyltetrahydrofolate + H+ in the cytosol. Methenyltetrahydrofolate cyclohydrolase (EC 3.5.4.9), encoded by WP_046304899.1.
- H2O + 5,10-Methenyltetrahydrofolate → 5-Formyltetrahydrofolate + H+ in the cytosol. Tetrahydrofolate aminomethyltransferase (EC 2.1.2.10), encoded by WP_046305217.1.
- 5-Formyltetrahydrofolate + H+ → H2O + 5,10-Methenyltetrahydrofolate in the cytosol. Aminomethyltransferase (EC 2.1.2.10), encoded by WP_046304816.1.
- 2 H+ + 5,10-Methylenetetrahydrofolate + Nicotinamide adenine dinucleotide - reduced → 5-Methyltetrahydrofolate + Nicotinamide adenine dinucleotide in the cytosol. 5,10-methylenetetrahydrofolate reductase (NADH) (EC 1.5.1.20), encoded by WP_046305288.1.
- H+ + 5,10-Methylenetetrahydrofolate + Nicotinamide adenine dinucleotide - reduced → 5-Methyltetrahydrofolate + Nicotinamide adenine dinucleotide in the cytosol. 5,10-methylenetetrahydrofolate reductase (NADH) (EC 1.5.1.20), encoded by WP_046305288.1.

Subsystem: Folate Metabolism